Organism: Phalaenopsis equestris
Source: PlantRegMap (part 1 of 2)

Genes with the motif in their promoter (2591):
PEQU_02603, PEQU_04590, PEQU_31644, PEQU_15954, PEQU_39155, PEQU_01320, PEQU_05603, PEQU_20059, PEQU_00720, PEQU_00740, PEQU_07971, PEQU_02617, PEQU_02993, PEQU_22592, PEQU_35838, PEQU_10901, PEQU_22789, PEQU_07822, PEQU_28827, PEQU_20191, PEQU_04489, PEQU_39312, PEQU_14086, PEQU_00004, PEQU_18985,
PEQU_23815, PEQU_21693, PEQU_39412, PEQU_19250, PEQU_15000, PEQU_01992, PEQU_40013, PEQU_13414, PEQU_07889, PEQU_30286, PEQU_13824, PEQU_41200, PEQU_17351, PEQU_20563, PEQU_22286, PEQU_15989, PEQU_05608, PEQU_37494, PEQU_17424, PEQU_35725, PEQU_05708, PEQU_04709, PEQU_14823, PEQU_14500, PEQU_36623,
PEQU_39778, PEQU_11713, PEQU_14077, PEQU_13017, PEQU_09589, PEQU_04479, PEQU_20778, PEQU_09448, PEQU_16682, PEQU_35701, PEQU_33449, PEQU_09141, PEQU_09279, PEQU_12664, PEQU_12908, PEQU_14538, PEQU_05408, PEQU_01262, PEQU_01527, PEQU_39453, PEQU_08295, PEQU_36327, PEQU_21676, PEQU_14793, PEQU_06666,
PEQU_05846, PEQU_41091, PEQU_17748, PEQU_39441, PEQU_27709, PEQU_02540, PEQU_41778, PEQU_07299, PEQU_23824, PEQU_19962, PEQU_17668, PEQU_34939, PEQU_09821, PEQU_30392, PEQU_41951, PEQU_13112, PEQU_27751, PEQU_20422, PEQU_08886, PEQU_02507, PEQU_12640, PEQU_32095, PEQU_19817, PEQU_03869, PEQU_29742,
PEQU_14455, PEQU_41637, PEQU_10497, PEQU_39206, PEQU_30017, PEQU_02079, PEQU_24942, PEQU_09599, PEQU_41584, PEQU_11286, PEQU_32669, PEQU_32465, PEQU_08905, PEQU_17167, PEQU_02972, PEQU_29346, PEQU_02049, PEQU_14272, PEQU_11674, PEQU_13838, PEQU_22791, PEQU_06072, PEQU_04701, PEQU_06073, PEQU_23732,
PEQU_23413, PEQU_26376, PEQU_27132, PEQU_16430, PEQU_10063, PEQU_18973, PEQU_25447, PEQU_40122, PEQU_02930, PEQU_13508, PEQU_01658, PEQU_28406, PEQU_15844, PEQU_09751, PEQU_00753, PEQU_17930, PEQU_25025, PEQU_14761, PEQU_28072, PEQU_20262, PEQU_34118, PEQU_06810, PEQU_16368, PEQU_17798, PEQU_17637,
PEQU_00233, PEQU_20076, PEQU_10643, PEQU_05274, PEQU_18389, PEQU_09643, PEQU_13791, PEQU_22026, PEQU_22088, PEQU_39795, PEQU_13027, PEQU_32100, PEQU_13271, PEQU_14760, PEQU_02356, PEQU_08014, PEQU_01338, PEQU_09684, PEQU_11197, PEQU_10118, PEQU_27347, PEQU_00953, PEQU_02789, PEQU_15340, PEQU_07453,
PEQU_39535, PEQU_12658, PEQU_14080, PEQU_01202, PEQU_16982, PEQU_17732, PEQU_17780, PEQU_06051, PEQU_12706, PEQU_13626, PEQU_08246, PEQU_19785, PEQU_13315, PEQU_04166, PEQU_05353, PEQU_40549, PEQU_31590, PEQU_22826, PEQU_16253, PEQU_18108, PEQU_18751, PEQU_03301, PEQU_11601, PEQU_00892, PEQU_19611,
PEQU_31608, PEQU_37644, PEQU_12838, PEQU_10490, PEQU_03973, PEQU_25483, PEQU_05830, PEQU_35327, PEQU_10252, PEQU_12866, PEQU_31438, PEQU_39476, PEQU_10381, PEQU_34644, PEQU_28944, PEQU_08797, PEQU_27308, PEQU_09211, PEQU_30313, PEQU_17601, PEQU_03788, PEQU_30090, PEQU_28776, PEQU_09803, PEQU_03199,
PEQU_40176, PEQU_11254, PEQU_33862, PEQU_16203, PEQU_09637, PEQU_02812, PEQU_21681, PEQU_19306, PEQU_05947, PEQU_12705, PEQU_08121, PEQU_14314, PEQU_03709, PEQU_41029, PEQU_04507, PEQU_34626, PEQU_33004, PEQU_04286, PEQU_37558, PEQU_10089, PEQU_11191, PEQU_13407, PEQU_05514, PEQU_13216, PEQU_03857,
PEQU_39189, PEQU_02448, PEQU_20261, PEQU_06018, PEQU_09600, PEQU_17816, PEQU_21198, PEQU_06869, PEQU_06068, PEQU_08107, PEQU_32066, PEQU_19629, PEQU_35543, PEQU_27189, PEQU_37104, PEQU_36408, PEQU_25432, PEQU_14666, PEQU_15439, PEQU_20783, PEQU_08749, PEQU_04679, PEQU_04990, PEQU_04621, PEQU_19636,
PEQU_11965, PEQU_16583, PEQU_40930, PEQU_32463, PEQU_02553, PEQU_39158, PEQU_40807, PEQU_14801, PEQU_13329, PEQU_29945, PEQU_08503, PEQU_12657, PEQU_32889, PEQU_09732, PEQU_23268, PEQU_07169, PEQU_13010, PEQU_39034, PEQU_05351, PEQU_12453, PEQU_20565, PEQU_08440, PEQU_38273, PEQU_15762, PEQU_22599,
PEQU_16276, PEQU_20776, PEQU_04279, PEQU_04678, PEQU_04586, PEQU_00800, PEQU_06809, PEQU_33098, PEQU_16626, PEQU_22355, PEQU_01807, PEQU_15364, PEQU_23296, PEQU_20394, PEQU_30391, PEQU_02690, PEQU_32743, PEQU_00764, PEQU_08574, PEQU_28354, PEQU_13919, PEQU_03560, PEQU_14992, PEQU_35980, PEQU_05533,
PEQU_39175, PEQU_39063, PEQU_16408, PEQU_09714, PEQU_02034, PEQU_07620, PEQU_00877, PEQU_05007, PEQU_07095, PEQU_22697, PEQU_13704, PEQU_19845, PEQU_23412, PEQU_22354, PEQU_26264, PEQU_14889, PEQU_03184, PEQU_25469, PEQU_23335, PEQU_13141, PEQU_31902, PEQU_11982, PEQU_01808, PEQU_07565, PEQU_05123,
PEQU_01427, PEQU_13644, PEQU_33827, PEQU_20844, PEQU_12996, PEQU_01360, PEQU_37598, PEQU_23621, PEQU_20555, PEQU_10259, PEQU_40806, PEQU_33626, PEQU_08453, PEQU_39323, PEQU_13479, PEQU_07576, PEQU_26153, PEQU_14083, PEQU_10345, PEQU_05721, PEQU_03905, PEQU_31362, PEQU_27086, PEQU_12235, PEQU_19587,
PEQU_04316, PEQU_01318, PEQU_25430, PEQU_23265, PEQU_20572, PEQU_23710, PEQU_25051, PEQU_03604, PEQU_05492, PEQU_11038, PEQU_18769, PEQU_27966, PEQU_03267, PEQU_02292, PEQU_39237, PEQU_14935, PEQU_08452, PEQU_39931, PEQU_04869, PEQU_35073, PEQU_07768, PEQU_20525, PEQU_11440, PEQU_32326, PEQU_05969,
PEQU_09498, PEQU_18900, PEQU_30856, PEQU_27183, PEQU_13154, PEQU_02238, PEQU_13489, PEQU_17209, PEQU_10939, PEQU_09419, PEQU_07973, PEQU_05443, PEQU_24785, PEQU_11175, PEQU_25042, PEQU_10428, PEQU_15836, PEQU_24876, PEQU_33752, PEQU_00493, PEQU_33674, PEQU_22552, PEQU_39184, PEQU_12796, PEQU_06091,
PEQU_14078, PEQU_13623, PEQU_07904, PEQU_33162, PEQU_11448, PEQU_32064, PEQU_31688, PEQU_15383, PEQU_07697, PEQU_14160, PEQU_27349, PEQU_18246, PEQU_09838, PEQU_36427, PEQU_30146, PEQU_20909, PEQU_19727, PEQU_37781, PEQU_41856, PEQU_21686, PEQU_42233, PEQU_14534, PEQU_11916, PEQU_07027, PEQU_28107,
PEQU_34718, PEQU_18103, PEQU_15029, PEQU_17537, PEQU_32393, PEQU_29753, PEQU_38883, PEQU_01043, PEQU_06408, PEQU_00970, PEQU_15167, PEQU_18977, PEQU_04417, PEQU_17406, PEQU_15906, PEQU_12472, PEQU_32502, PEQU_00596, PEQU_18000, PEQU_04959, PEQU_35101, PEQU_18362, PEQU_02391, PEQU_08545, PEQU_23943,
PEQU_14333, PEQU_29057, PEQU_07568, PEQU_39205, PEQU_35699, PEQU_19582, PEQU_39056, PEQU_15803, PEQU_01373, PEQU_09362, PEQU_09022, PEQU_07017, PEQU_41702, PEQU_00705, PEQU_02536, PEQU_01471, PEQU_28293, PEQU_25989, PEQU_01358, PEQU_15481, PEQU_22590, PEQU_10936, PEQU_17017, PEQU_16543, PEQU_13922,
PEQU_21195, PEQU_42204, PEQU_10581, PEQU_11340, PEQU_40280, PEQU_01708, PEQU_01583, PEQU_06695, PEQU_05682, PEQU_05973, PEQU_25688, PEQU_04093, PEQU_41158, PEQU_13806, PEQU_35080, PEQU_02614, PEQU_24994, PEQU_04148, PEQU_42024, PEQU_09566, PEQU_31393, PEQU_17208, PEQU_07636, PEQU_18942, PEQU_36539,
PEQU_22909, PEQU_02331, PEQU_06689, PEQU_38682, PEQU_13588, PEQU_12667, PEQU_13709, PEQU_08354, PEQU_40264, PEQU_20337, PEQU_03778, PEQU_08413, PEQU_32993, PEQU_07980, PEQU_15110, PEQU_18072, PEQU_30877, PEQU_03053, PEQU_30561, PEQU_11278, PEQU_42269, PEQU_14866, PEQU_24350, PEQU_13116, PEQU_39676,
PEQU_05085, PEQU_24587, PEQU_21586, PEQU_31673, PEQU_13417, PEQU_41233, PEQU_17255, PEQU_16268, PEQU_18128, PEQU_04242, PEQU_39558, PEQU_18210, PEQU_18894, PEQU_23159, PEQU_34329, PEQU_06578, PEQU_37596, PEQU_11354, PEQU_04954, PEQU_19959, PEQU_12037, PEQU_21097, PEQU_14356, PEQU_26415, PEQU_40120,
PEQU_13089, PEQU_29321, PEQU_11960, PEQU_21685, PEQU_36187, PEQU_12532, PEQU_41790, PEQU_18948, PEQU_15143, PEQU_32133, PEQU_12997, PEQU_05614, PEQU_14636, PEQU_16172, PEQU_15215, PEQU_13333, PEQU_11133, PEQU_10446, PEQU_15785, PEQU_33828, PEQU_06374, PEQU_34928, PEQU_22817, PEQU_05438, PEQU_36803,
PEQU_31398, PEQU_18398, PEQU_15930, PEQU_07028, PEQU_07050, PEQU_01461, PEQU_27010, PEQU_07166, PEQU_26077, PEQU_40815, PEQU_39153, PEQU_08257, PEQU_14100, PEQU_13676, PEQU_08680, PEQU_21575, PEQU_02543, PEQU_12452, PEQU_01412, PEQU_39372, PEQU_08209, PEQU_04439, PEQU_05667, PEQU_18522, PEQU_16860,
PEQU_27539, PEQU_09565, PEQU_04763, PEQU_27975, PEQU_06204, PEQU_24163, PEQU_21761, PEQU_05853, PEQU_25856, PEQU_08215, PEQU_14817, PEQU_11174, PEQU_11198, PEQU_03107, PEQU_16269, PEQU_10341, PEQU_27190, PEQU_07528, PEQU_25456, PEQU_06475, PEQU_26069, PEQU_13771, PEQU_39467, PEQU_17888, PEQU_13416,
PEQU_04145, PEQU_14951, PEQU_39113, PEQU_19424, PEQU_23003, PEQU_40360, PEQU_02151, PEQU_17869, PEQU_14203, PEQU_02770, PEQU_20566, PEQU_11039, PEQU_06885, PEQU_10732, PEQU_24151, PEQU_15988, PEQU_09407, PEQU_38757, PEQU_10537, PEQU_04883, PEQU_38509, PEQU_03171, PEQU_08629, PEQU_01656, PEQU_13028,
PEQU_17001, PEQU_05801, PEQU_40633, PEQU_23301, PEQU_08775, PEQU_07410, PEQU_34296, PEQU_26422, PEQU_12854, PEQU_08777, PEQU_01711, PEQU_20838, PEQU_21580, PEQU_15409, PEQU_17514, PEQU_28932, PEQU_41521, PEQU_13092, PEQU_17256, PEQU_09619, PEQU_14503, PEQU_38953, PEQU_41919, PEQU_13275, PEQU_10601,
PEQU_27676, PEQU_13013, PEQU_03951, PEQU_00467, PEQU_01709, PEQU_29534, PEQU_08863, PEQU_22054, PEQU_37259, PEQU_10153, PEQU_07992, PEQU_06940, PEQU_25182, PEQU_35996, PEQU_15774, PEQU_38230, PEQU_06229, PEQU_06735, PEQU_31382, PEQU_15775, PEQU_19975, PEQU_09170, PEQU_36834, PEQU_13689, PEQU_39816,
PEQU_22688, PEQU_20534, PEQU_08311, PEQU_01838, PEQU_15282, PEQU_10016, PEQU_39815, PEQU_41556, PEQU_02123, PEQU_02135, PEQU_19988, PEQU_07371, PEQU_40118, PEQU_06124, PEQU_15860, PEQU_37918, PEQU_08716, PEQU_19967, PEQU_12845, PEQU_17336, PEQU_37309, PEQU_15169, PEQU_22458, PEQU_24264, PEQU_41198,
PEQU_13099, PEQU_29633, PEQU_39006, PEQU_11786, PEQU_09073, PEQU_09903, PEQU_26940, PEQU_06765, PEQU_32396, PEQU_14741, PEQU_20038, PEQU_05381, PEQU_34966, PEQU_04525, PEQU_18182, PEQU_07295, PEQU_39168, PEQU_11510, PEQU_10382, PEQU_11167, PEQU_05504, PEQU_16071, PEQU_10279, PEQU_01004, PEQU_13034,
PEQU_04162, PEQU_19619, PEQU_14327, PEQU_00420, PEQU_10157, PEQU_12633, PEQU_08237, PEQU_25428, PEQU_14784, PEQU_13418, PEQU_41409, PEQU_35542, PEQU_22453, PEQU_40894, PEQU_33001, PEQU_21908, PEQU_16347, PEQU_08685, PEQU_01022, PEQU_35797, PEQU_13490, PEQU_10331, PEQU_36257, PEQU_03426, PEQU_26065,
PEQU_22033, PEQU_35198, PEQU_30893, PEQU_05858, PEQU_17666, PEQU_20807, PEQU_34176, PEQU_07806, PEQU_40498, PEQU_16575, PEQU_06409, PEQU_17977, PEQU_09806, PEQU_37044, PEQU_00295, PEQU_40216, PEQU_14777, PEQU_21831, PEQU_41523, PEQU_26068, PEQU_35508, PEQU_15691, PEQU_37467, PEQU_41120, PEQU_11546,
PEQU_08690, PEQU_08280, PEQU_21178, PEQU_12352, PEQU_14313, PEQU_34967, PEQU_42114, PEQU_00834, PEQU_04468, PEQU_07970, PEQU_12258, PEQU_20521, PEQU_39340, PEQU_10546, PEQU_19060, PEQU_14372, PEQU_07555, PEQU_21426, PEQU_03150, PEQU_13281, PEQU_39549, PEQU_12590, PEQU_01889, PEQU_03020, PEQU_05357,
PEQU_21505, PEQU_31489, PEQU_39344, PEQU_13683, PEQU_39017, PEQU_18984, PEQU_32687, PEQU_00444, PEQU_14053, PEQU_37974, PEQU_04839, PEQU_41970, PEQU_35933, PEQU_35061, PEQU_10162, PEQU_22078, PEQU_10530, PEQU_27613, PEQU_39809, PEQU_19174, PEQU_25623, PEQU_05328, PEQU_08332, PEQU_19800, PEQU_05398,
PEQU_38577, PEQU_10210, PEQU_08308, PEQU_01013, PEQU_12409, PEQU_29621, PEQU_19515, PEQU_11108, PEQU_19169, PEQU_07664, PEQU_03978, PEQU_02984, PEQU_14497, PEQU_15710, PEQU_35099, PEQU_38463, PEQU_02470, PEQU_01532, PEQU_08092, PEQU_29152, PEQU_12875, PEQU_18254, PEQU_23174, PEQU_22425, PEQU_25942,
PEQU_29293, PEQU_04423, PEQU_18555, PEQU_31589, PEQU_35250, PEQU_21904, PEQU_19560, PEQU_21894, PEQU_21846, PEQU_25459, PEQU_22290, PEQU_37816, PEQU_15406, PEQU_12485, PEQU_37931, PEQU_09060, PEQU_24152, PEQU_26925, PEQU_24844, PEQU_39592, PEQU_41924, PEQU_20866, PEQU_20618, PEQU_29640, PEQU_20901,
PEQU_30264, PEQU_15828, PEQU_38159, PEQU_24352, PEQU_35534, PEQU_25869, PEQU_10340, PEQU_03421, PEQU_26881, PEQU_01528, PEQU_03430, PEQU_17550, PEQU_05604, PEQU_36315, PEQU_33856, PEQU_33271, PEQU_27196, PEQU_34173, PEQU_00768, PEQU_14832, PEQU_16314, PEQU_02422, PEQU_41430, PEQU_38085, PEQU_22295,
PEQU_27011, PEQU_33887, PEQU_08087, PEQU_07969, PEQU_16179, PEQU_18435, PEQU_05161, PEQU_11036, PEQU_14807, PEQU_04967, PEQU_20352, PEQU_26980, PEQU_11332, PEQU_00962, PEQU_05433, PEQU_11344, PEQU_37690, PEQU_21408, PEQU_20508, PEQU_04968, PEQU_07835, PEQU_07734, PEQU_07358, PEQU_07507, PEQU_12007,
PEQU_34978, PEQU_30693, PEQU_28942, PEQU_34596, PEQU_17956, PEQU_14387, PEQU_16400, PEQU_38504, PEQU_30615, PEQU_27761, PEQU_39629, PEQU_00904, PEQU_08595, PEQU_42095, PEQU_14905, PEQU_14754, PEQU_04923, PEQU_16403, PEQU_08875, PEQU_39282, PEQU_07444, PEQU_18313, PEQU_22349, PEQU_11923, PEQU_14425,
PEQU_28577, PEQU_07825, PEQU_16807, PEQU_06624, PEQU_09526, PEQU_04142, PEQU_09317, PEQU_37138, PEQU_31864, PEQU_31257, PEQU_41806, PEQU_23937, PEQU_12446, PEQU_02224, PEQU_18098, PEQU_19645, PEQU_14143, PEQU_42075, PEQU_08834, PEQU_03901, PEQU_21281, PEQU_10253, PEQU_39121, PEQU_06939, PEQU_08325,
PEQU_05840, PEQU_02431, PEQU_18919, PEQU_16241, PEQU_39146, PEQU_07618, PEQU_38746, PEQU_06206, PEQU_05814, PEQU_21828, PEQU_09666, PEQU_26465, PEQU_41575, PEQU_11113, PEQU_25670, PEQU_15281, PEQU_18020, PEQU_31132, PEQU_02080, PEQU_22800, PEQU_23816, PEQU_00836, PEQU_12408, PEQU_18693, PEQU_34926,
PEQU_20804, PEQU_30967, PEQU_37959, PEQU_14570, PEQU_32106, PEQU_39192, PEQU_15379, PEQU_17478, PEQU_15396, PEQU_14427, PEQU_05454, PEQU_01568, PEQU_25759, PEQU_23707, PEQU_03506, PEQU_20125, PEQU_00676, PEQU_12968, PEQU_04781, PEQU_05073, PEQU_21084, PEQU_08314, PEQU_06256, PEQU_24196, PEQU_03427,
PEQU_30641, PEQU_38477, PEQU_10457, PEQU_24546, PEQU_31465, PEQU_01797, PEQU_18568, PEQU_38196, PEQU_14388, PEQU_12402, PEQU_08269, PEQU_13023, PEQU_34485, PEQU_15986, PEQU_07993, PEQU_36388, PEQU_05747, PEQU_19784, PEQU_05015, PEQU_38023, PEQU_39527, PEQU_06227, PEQU_13408, PEQU_35761, PEQU_02423,
PEQU_04687, PEQU_22889, PEQU_29953, PEQU_06699, PEQU_29596, PEQU_34042, PEQU_04125, PEQU_11927, PEQU_41387, PEQU_38378, PEQU_22426, PEQU_13335, PEQU_38333, PEQU_23763, PEQU_08500, PEQU_27917, PEQU_22699, PEQU_13314, PEQU_11716, PEQU_14884, PEQU_09217, PEQU_04903, PEQU_14082, PEQU_05836, PEQU_11482,
PEQU_14370, PEQU_21241, PEQU_20293, PEQU_00304, PEQU_09541, PEQU_09963, PEQU_11690, PEQU_24206, PEQU_08129, PEQU_41398, PEQU_13690, PEQU_35043, PEQU_26907, PEQU_03559, PEQU_07575, PEQU_06718, PEQU_36866, PEQU_28369, PEQU_37520, PEQU_13280, PEQU_12039, PEQU_02939, PEQU_32673, PEQU_39473, PEQU_04204,
PEQU_26423, PEQU_12482, PEQU_08101, PEQU_19842, PEQU_14647, PEQU_04938, PEQU_41920, PEQU_36287, PEQU_00302, PEQU_21406, PEQU_42210, PEQU_42142, PEQU_13113, PEQU_31990, PEQU_24740, PEQU_13459, PEQU_01935, PEQU_22294, PEQU_20808, PEQU_17841, PEQU_07813, PEQU_15796, PEQU_27904, PEQU_28603, PEQU_41001,
PEQU_13454, PEQU_17170, PEQU_41861, PEQU_30085, PEQU_20061, PEQU_05562, PEQU_35982, PEQU_16255, PEQU_07226, PEQU_18782, PEQU_14410, PEQU_18599, PEQU_17340, PEQU_02514, PEQU_04611, PEQU_28235, PEQU_22769, PEQU_17211, PEQU_03974, PEQU_40520, PEQU_17586, PEQU_30848, PEQU_27776, PEQU_04396, PEQU_01097,
PEQU_31823, PEQU_12901, PEQU_03641, PEQU_07393, PEQU_14944, PEQU_09361, PEQU_02578, PEQU_39678, PEQU_00587, PEQU_26720, PEQU_06902, PEQU_34292, PEQU_06642, PEQU_41465, PEQU_08365, PEQU_24887, PEQU_28555, PEQU_40436, PEQU_20799, PEQU_07131, PEQU_13670, PEQU_26657, PEQU_19490, PEQU_01626, PEQU_19655,
PEQU_24647, PEQU_11943, PEQU_15362, PEQU_37139, PEQU_22698, PEQU_34969, PEQU_12148, PEQU_05674, PEQU_17328, PEQU_17658, PEQU_40563, PEQU_16569, PEQU_15703, PEQU_00600, PEQU_12641, PEQU_00861, PEQU_39530, PEQU_25696, PEQU_38704, PEQU_14739, PEQU_03385, PEQU_16238, PEQU_09445, PEQU_01925, PEQU_20883,
PEQU_23355, PEQU_09287, PEQU_31437, PEQU_21179, PEQU_05336, PEQU_06303, PEQU_06232, PEQU_18928, PEQU_04034, PEQU_01806, PEQU_37805, PEQU_04307, PEQU_06941, PEQU_09629, PEQU_24194, PEQU_03853, PEQU_14809, PEQU_13198, PEQU_11767, PEQU_12092, PEQU_15432, PEQU_22743, PEQU_31361, PEQU_02037, PEQU_31104,
PEQU_14409, PEQU_09082, PEQU_11553, PEQU_10578, PEQU_07108, PEQU_27126, PEQU_03555, PEQU_16525, PEQU_10364, PEQU_04804, PEQU_14872, PEQU_34639, PEQU_01657, PEQU_12830, PEQU_12632, PEQU_11813, PEQU_15247, PEQU_30316, PEQU_20159, PEQU_12585, PEQU_39433, PEQU_08110, PEQU_24373, PEQU_41332, PEQU_05055

Regulon: PEQU_13333 targets
